Organism: Carica papaya
Source: MapMan bin assignment (PLAZA 5.0)

Genes assigned to this bin (1):
- Cpa.g.sc473.3

MapMan bin: Cell wall organisation > pectin > rhamnogalacturonan II > biosynthesis > 2-keto-3-deoxymanno-octulosonic acid (KDO) biosynthesis > D-arabinose-5-phosphate isomerase
Identifier: 21.3.3.1.2.1
Parent bin: Cell wall organisation > pectin > rhamnogalacturonan II > biosynthesis > 2-keto-3-deoxymanno-octulosonic acid (KDO) biosynthesis
